Alanine and Aspartate Metabolism in Marinifilum fragile JCM 15579
Subsystem of EMBL GEMs Marinifilum fragile JCM 15579, a genome-scale metabolic model of Marinifilum fragile JCM 15579. It holds 9 reactions and 15 genes.
The model file names no subsystems; reactions are grouped by the subsystem or pathway that their identifiers have in BiGG, VMH, KEGG or MetaCyc, so a group may be only a fragment of its pathway.

- L-Alanine ⇌ D-Alanine in the cytosol. Alanine racemase (EC 5.1.1.1), encoded by WP_054718568.1 or WP_054718571.1 or WP_083464671.1.
- 2-Oxoglutarate + L-Alanine ⇌ L-Glutamate + Pyruvate in the cytosol. L-alanine transaminase (EC 2.6.1.2), encoded by WP_054722442.1.
- 2-Oxoglutarate + L-Aspartate ⇌ L-Glutamate + Oxaloacetate in the cytosol. Aspartate transaminase (EC 2.6.1.1), encoded by WP_054716270.1 or WP_054717842.1 or WP_054720243.1 or WP_054722442.1.
- L-Asparagine + H2O → L-Aspartate + Ammonium in the periplasm. L-asparaginase (EC 3.5.1.38), encoded by WP_054718887.1.
- L-Asparagine + H2O → L-Aspartate + Ammonium in the cytosol. L-asparaginase (EC 3.5.1.38), encoded by WP_054718887.1 or WP_054722765.1 or WP_054722947.1.
- L-Aspartate + ATP + L-Glutamine + H2O → AMP + L-Asparagine + L-Glutamate + H+ + Diphosphate in the cytosol. Asparagine synthase (glutamine-hydrolysing) (EC 6.3.5.4), encoded by WP_054720058.1.
- L-Aspartate + ATP + Ammonium → AMP + L-Asparagine + H+ + Diphosphate in the cytosol. Asparagine synthetase (EC 6.3.1.1), encoded by WP_054717244.1.
- L-Aspartate + H2O + O2 → Hydrogen peroxide + Ammonium + Oxaloacetate in the cytosol. L-aspartate oxidase (EC 1.4.3.2), encoded by WP_054721450.1.
- L-Aspartate → Fumarate + Ammonium in the cytosol. L-aspartase (EC 4.3.1.1), encoded by WP_054713968.1 or WP_054714632.1.

Genes: WP_054718568.1, WP_054718571.1, WP_083464671.1, WP_054722442.1, WP_054718887.1, WP_054722765.1, WP_054722947.1, WP_054720058.1, WP_054717244.1, WP_054721450.1, WP_054713968.1, WP_054714632.1, WP_054716270.1, WP_054717842.1, WP_054720243.1